Organism: Homo sapiens

Components:
1. IFITM1 (Interferon-induced transmembrane protein 1, UniProt P13164)
2. CSNK1G2 (Casein kinase I isoform gamma-2, UniProt P78368)
3. CSNK1G1 (Casein kinase I isoform gamma-1, UniProt Q9HCP0)
4. MS4A12 (Membrane-spanning 4-domains subfamily A member 12, UniProt Q9NXJ0)

hu.MAP: huMAP3_05335.1
Evidence: machine learning method evidence used in automatic assertion (ECO:0008004)

Complex: Predicted complex CSNK1G1-CSNK1G2-IFITM1-MS4A12
Complex Portal accession: CPX-14654